Organism: Pseudooceanicola nitratireducens. Proteins placed by automatic annotation (unreviewed entries).

Member: anhydro-N-acetylmuramic acid kinase (EC 2.7.1.170). Genes: anmK (SAMN05421762_1897, A0A1I1LL93)
  1,6-anhydro-N-acetyl-beta-muramate + ATP + H2O = N-acetyl-D-muramate 6-phosphate + ADP + H(+) [RHEA:24952]

Pathway: peptidoglycan recycling (cell wall biogenesis) in Pseudooceanicola nitratireducens.
